Tetrahydrofolylpolyglutamate biosynthesis in Aphidius gifuensis

Class: Cofactor biosynthesis. Proteins placed by automatic annotation (unreviewed entries).

Member: tetrahydrofolate synthase (EC 6.3.2.17). Genes: HCN44_005691 (A0A834XT05), HCN44_005692 (A0A834XY12), HCN44_005690 (A0A835CQI5), HCN44_000545 (A0A835CRZ7)
  (6S)-5,6,7,8-tetrahydrofolyl-(gamma-L-Glu)(n) + L-glutamate + ATP = (6S)-5,6,7,8-tetrahydrofolyl-(gamma-L-Glu)(n+1) + ADP + phosphate + H(+) [RHEA:10580]
